glycine cleavage

Organism: Panicum virgatum
Source: SwitchgrassCyc enzyme list, placed on PMN pathways by enzyme name (computationally predicted pathway/genome database)

Reaction steps:
1. glycine + a [glycine-cleavage complex H protein] N6-[(R)-lipoyl]-L-lysine + H+ <=> a [glycine-cleavage complex H protein] N6-aminomethyldihydrolipoyl-L-lysine + CO2 (EC 1.4.4.2; GCVP-RXN)
   enzyme: glycine decarboxylase, encoded by Pavir.1NG065300, Pavir.5NG438700, Pavir.1KG072600, Pavir.5KG476000
   follows step 3
2. a [glycine-cleavage complex H protein] N6-aminomethyldihydrolipoyl-L-lysine + a tetrahydrofolate <=> a [glycine-cleavage complex H protein] N6-dihydrolipoyl-L-lysine + a 5,10-methylenetetrahydrofolate + ammonium (EC 2.1.2.10; GCVT-RXN)
   enzyme: aminomethyltransferase, encoded by Pavir.7KG391800, Pavir.1NG065300, Pavir.6KG333306, Pavir.1KG072600, Pavir.7NG361900
3. a [glycine-cleavage complex H protein] N6-dihydrolipoyl-L-lysine + NAD+ <=> a [glycine-cleavage complex H protein] N6-[(R)-lipoyl]-L-lysine + NADH + H+ (EC 1.8.1.4; RXN-8629)
   enzyme: H-Gcv-protein-(dihydrolipoyl)lysine:NAD+ oxidoreductase, encoded by Pavir.1NG065300, Pavir.1KG072600

Genes (7): Pavir.1NG065300, Pavir.5NG438700, Pavir.1KG072600, Pavir.5KG476000, Pavir.7KG391800, Pavir.6KG333306, Pavir.7NG361900

Identifier: GLYCLEAV-PWY
Synonyms: glycine cleavage system; glycine decarboxylase complex; gcv system; glycine cleavage complex
Pathway class: Glycine Degradation
Evidence in the reference record: experimental

Summary (from the reference record of this pathway):
General Background 2-oxo acid dehydrogenase complexes convert 2-oxo acids to the corresponding acyl-CoA derivatives and produce NADH and CO2 in an irreversible reaction. Five members of this family are known at present, including the pyruvate dehydrogenase complex (PDHC), the 2-oxoglutarate dehydrogenase complex (OGDHC), the branched-chain α-keto acid dehydrogenase complex (BCDHC), the glycine cleavage complex (GDHC - this pathway), and the acetoin dehydrogenase complex (ADHC). They all function at strategic points in (usually aerobic) catabolic pathways and are subject to stringent control [PMID 9655933]. With the exception of GDHC, the 2-oxo acid dehydrogenase complexes share a common structure. They consist of three main components, namely a 2-oxo acid dehydrogenase (E1), a dihydrolipoamide acyltransferase (E2), and dihydrolipoamide dehydrogenase (E3). In Gram-positive bacteria and mitochondria, the E1 component is a heterodimer composed of two subunits, while in Gram-negative bacteria it is made of a single type of subunit. In all cases described so far, many copies of each subunit assemble to form the full complex. For example, the Escherichia coli K-12 pyruvate dehydrogenase comprises 24, 24, and 12 units of the E1, E2, and E3 components, respectively. The core of the complex is made of either 24 (Gram-negative bacteria) or 60 (mitochondria) E2 units, which contain the lipoyl active site in the form of lipoyllysine, as well as binding sites for the other two subunits. E1, which contains a thiamine diphosphate cofactor, catalyzes the binding of the 2-oxo acid to the lipoyl group of E2, which then transfers an acyl group (the nature of the acyl group depends on the particular enzyme) to coenzyme A, forming an acyl-CoA. During this transfer, the lipoyl group is reduced to dihydrolipoyl. E3 then transfers the protons to NAD, forming NADH and restoring the dihydrolipoyllysine group back to lipoyllysine. Cryoelectron microscopy of PDHC from Geobacillus stearothermophilus [PMID 12411477] and ox kidney [PMID 11752427] has revealed that the E2 inner core is surrounded by an outer shell of E1 and E3 components, with the lipoyl domains confined to the annular space between them where they must make successive journeys between the three types of active sites (E1-E3), which are physically far apart [PMID 12795594]. About This Pathway In eukaryotes the mitochondrial glycine cleavage complex (glycine decarboxylase complex) is a loosely-associated multienzyme complex that catalyzes the oxidative cleavage of glycine to carbon dioxide, ammonia, and a methylene group, in a multistep reaction (in [PMID 15791207]). The methylene group, carried by 5,10-methylenetetrahydropteroyl mono-L-glutamate, enters cellular one-carbon metabolism. In mammals, it is the primary pathway for glycine catabolism [PMID 6402507]. The glycine cleavage complex is composed of four different proteins: the P-protein (EC 1.4.4.2, glycine dehydrogenase (aminomethyl-transferring)); the T-protein (EC 2.1.2.10, aminomethyltransferase); the L-protein (EC 1.8.1.4, dihydrolipoyl dehydrogenase); and the H-protein (lipoyl-carrier protein, a non-enzyme that contains a lipoyl group that interacts successively with the three other components of the complex during the enzymatic reactions. The L-protein (also known as the E3 component) also participates in the pyruvate decarboxylation to acetyl CoA, the 2-oxoglutarate decarboxylation to succinyl-CoA, and the 2-oxoisovalerate decarboxylation to isobutanoyl-CoA multienzyme systems. In plants, this complex is known as the glycine decarboxylase complex and functions in photorespiration. Its components from the mitochondria of Pisum sativum (pea) leaf have been extensively studied [PMID 3080433] and reviewed in [PMID 11286922]. In vertebrates, the components of the glycine cleavage complex from Gallus gallus (chicken) have been well studied [PMID 1993704, 1526969, 1993703]. The glycine cleavage complex is also present in bacteria as shown here for the Escherichia coli glycine cleavage system [PMID 11495998]. In addition, components of the glycine cleavage complex have been characterized in archaea including the T-protein from Pyrococcus horikoshii [PMID 15272174] and the L-protein from halophilic archaebacteria [PMID 6426463, 8655478] (although the role of the L-protein in glycine metabolism in halophiles is unclear [PMID 8655478]). In yeast, studies have been done on the regulation of genes encoding components of the glycine cleavage complex [PMID 12702322]. In humans, non-ketotic hyperglycinemia results from deficiency-causing mutations in the genes encoding P-protein, or T-protein. This autosomal recessively inherited disorder results in accumulation of large amounts of glycine in body fluids such as plasma and cerebrospinal fluid, causing severe neurological symptoms [PMID 16450403] and in [PMID 16051266]. Mutations in gene DLD that encodes L-protein can result in lipoamide dehydrogenase deficiency, a disease with multiple physiological symptoms and significant morbidity [PMID 9934985]. Crystal structures of the components of the glycine cleavage complex have been determined from plant, animal, and bacterial sources. References include: P-protein [PMID 15791207], T-protein [PMID 15272174, 16051266], L-protein [PMID 10806386], and H-protein [PMID 10806386]. The reactions of the glycine cleavage complex are reversible, and also provide a route for glycine biosynthesis (see MetaCyc pathway glycine biosynthesis II).
